GAPFILLING (hanpo-GEM): Arginine and proline metabolism
Organism: Ogataea polymorpha
33 reactions and 25 genes.

1. adenosylmethionine decarboxylase, EC 4.1.1.50
   H+ + S-adenosyl-L-methionine → CO2 + S-adenosylmethioninamine  (cytoplasm)
   Genes: Hanpo2_17098
   Note: Included by getModelFromHomology

2. spermidine synthase, EC 2.5.1.16
   putrescine + S-adenosylmethioninamine → 5'-S-methyl-5'-thioadenosine + H+ + spermidine  (cytoplasm)
   Genes: Hanpo2_102122 or Hanpo2_77849 or Hanpo2_9342
   Note: Included by getModelFromHomology

3. spermine synthase, EC 2.5.1.22
   S-adenosylmethioninamine + spermidine → 5'-S-methyl-5'-thioadenosine + H+ + spermine  (cytoplasm)
   Genes: Hanpo2_102122 or Hanpo2_77849 or Hanpo2_9342
   Note: Included by getModelFromHomology

4. poylamine oxidase, EC 1.5.3.17
   H2O + oxygen + spermine → 3-aminopropanal + hydrogen peroxide + spermidine  (cytoplasm)
   Genes: Hanpo2_15049
   Note: Included by getModelFromHomology

5. aldehyde dehydrogenase (acetylaldehyde, NAD), EC 1.2.1.5
   acetaldehyde + H2O + NAD → acetate + 2 H+ + NADH  (mitochondrion)
   Genes: Hanpo2_16609 or Hanpo2_16656 or Hanpo2_16764 or Hanpo2_50694 or Hanpo2_92047 or Hanpo2_92307 or Hanpo2_94101
   Note: Included by getModelFromHomology

6. aldehyde dehydrogenase (acetylaldehyde, NADP), EC 1.2.1.5
   acetaldehyde + H2O + NADP(+) → acetate + 2 H+ + NADPH  (mitochondrion)
   Genes: Hanpo2_16609 or Hanpo2_16656 or Hanpo2_16764 or Hanpo2_50694 or Hanpo2_92047 or Hanpo2_92307 or Hanpo2_94101
   Note: Included by getModelFromHomology

7. aldehyde dehydrogenase (indole-3-acetaldehyde, NAD), EC 1.2.1.5
   H2O + indol-3-ylacetaldehyde + NAD → 2 H+ + indole-3-acetate + NADH  (mitochondrion)
   Genes: Hanpo2_16609 or Hanpo2_16656 or Hanpo2_16764 or Hanpo2_50694 or Hanpo2_92047 or Hanpo2_92307 or Hanpo2_94101
   Note: Included by getModelFromHomology

8. aldehyde dehydrogenase (indole-3-acetaldehyde, NADP), EC 1.2.1.5
   H2O + indol-3-ylacetaldehyde + NADP(+) → 2 H+ + indole-3-acetate + NADPH  (mitochondrion)
   Genes: Hanpo2_16609 or Hanpo2_16656 or Hanpo2_16764 or Hanpo2_50694 or Hanpo2_92047 or Hanpo2_92307 or Hanpo2_94101
   Note: Included by getModelFromHomology

9. Aminobutyraldehyde dehydrogenase, EC 1.2.1.5
   4-aminobutanal + H2O + NAD → gamma-aminobutyrate + 2 H+ + NADH  (mitochondrion)
   Genes: Hanpo2_16609 or Hanpo2_16656 or Hanpo2_16764 or Hanpo2_50694 or Hanpo2_92047 or Hanpo2_92307 or Hanpo2_94101
   Note: Included by getModelFromHomology

10. arginase, EC 3.5.3.1
   H2O + L-arginine → ornithine + urea  (cytoplasm)
   Genes: Hanpo2_16799
   Note: Included by getModelFromHomology

11. ornithine decarboxylase, EC 4.1.1.17
   H+ + ornithine → CO2 + putrescine  (cytoplasm)
   Genes: Hanpo2_15772
   Note: Included by getModelFromHomology

12. ornithine transaminase, EC 2.6.1.13
   2-oxoglutarate + ornithine → L-glutamate + L-glutamic 5-semialdehyde  (cytoplasm)
   Genes: Hanpo2_100225 or Hanpo2_14125 or Hanpo2_17039
   Note: Included by getModelFromHomology

13. aspartate transaminase, EC 2.6.1.1
   2-oxoglutarate + L-aspartate ⇌ L-glutamate + oxaloacetate  (cytoplasm)
   Genes: Hanpo2_15884 or Hanpo2_96725
   Note: Included by getModelFromHomology

14. glutamate 5-kinase, EC 2.7.2.11
   ATP + L-glutamate → ADP + L-gamma-glutamyl phosphate  (cytoplasm)
   Genes: Hanpo2_44689
   Note: Included by getModelFromHomology

15. glutamate-5-semialdehyde dehydrogenase, EC 1.2.1.41
   H+ + L-gamma-glutamyl phosphate + NADPH → L-glutamic 5-semialdehyde + NADP(+) + phosphate  (cytoplasm)
   Genes: Hanpo2_16996
   Note: Included by getModelFromHomology

16. L-Glutamate 5-semialdehyde:NAD+ oxidoreductase, EC 1.5.1.12
   H2O + L-glutamic 5-semialdehyde + NAD ⇌ H+ + L-glutamate + NADH  (cytoplasm)
   Genes: Hanpo2_101511
   Note: Included by getModelFromHomology

17. aldehyde dehydrogenase (acetaldehyde, NADP), EC 1.2.1.4
   acetaldehyde + H2O + NADP(+) → acetate + 2 H+ + NADPH  (cytoplasm)
   Genes: Hanpo2_16609 or Hanpo2_16656 or Hanpo2_16764 or Hanpo2_50694 or Hanpo2_92047 or Hanpo2_92307 or Hanpo2_94101
   Note: Included by getModelFromHomology

18. aldehyde dehydrogenase (indole-3-acetaldehyde, NADP), EC 1.2.1.4
   H2O + indol-3-ylacetaldehyde + NADP(+) → 2 H+ + indole-3-acetate + NADPH  (cytoplasm)
   Genes: Hanpo2_16609 or Hanpo2_16656 or Hanpo2_16764 or Hanpo2_50694 or Hanpo2_92047 or Hanpo2_92307 or Hanpo2_94101
   Note: Included by getModelFromHomology

19. cytosine deaminase, EC 3.5.4.1
   cytosine + H+ + H2O → ammonium + uracil  (cytoplasm)
   Genes: Hanpo2_9954
   Note: Included by getModelFromHomology

20. L-1-pyrroline-3-hydroxy-5-carboxylate dehydrogenase, EC 1.2.1.88
   1-pyrroline-3-hydroxy-5-carboxylic acid + 2 H2O + NAD ⇌ erythro-4-hydroxy-L-glutamic acid + H+ + NADH  (mitochondrion)
   Genes: Hanpo2_101511
   Note: Included by getModelFromHomology

21. L-4-hydroxyglutamate semialdehyde dehydrogenase, EC 1.2.1.88
   H2O + L-4-hydroxyglutamic semialdehyde + NAD ⇌ erythro-4-hydroxy-L-glutamic acid + 2 H+ + NADH  (mitochondrion)
   Genes: Hanpo2_101511
   Note: Included by getModelFromHomology

22. L-erythro-4-hydroxyglutamate:2-oxoglutarate aminotransferase, EC 2.6.1.1
   2-oxoglutarate + erythro-4-hydroxy-L-glutamic acid → 4-hydroxy-2-oxoglutarate + L-glutamate  (mitochondrion)
   Genes: Hanpo2_15884 or Hanpo2_96725
   Note: Included by getModelFromHomology

23. 1-pyrroline-5-carboxylate dehydrogenase, EC 1.2.1.88
   1-pyrroline-5-carboxylate + 2 H2O + NAD ⇌ H+ + L-glutamate + NADH  (mitochondrion)
   Genes: Hanpo2_101511
   Note: Included by getModelFromHomology

24. aspartate transaminase, EC 2.6.1.1
   L-glutamate + oxaloacetate → 2-oxoglutarate + L-aspartate  (mitochondrion)
   Genes: Hanpo2_15884 or Hanpo2_96725
   Note: Included by getModelFromHomology

25. L-erythro-4-hydroxyglutamate:2-oxoglutarate aminotransferase, EC 2.6.1.1
   2-oxoglutarate + erythro-4-hydroxy-L-glutamic acid → 4-hydroxy-2-oxoglutarate + L-glutamate  (cytoplasm)
   Genes: Hanpo2_15884 or Hanpo2_96725
   Note: Included by getModelFromHomology

26. L-hydroxyproline reductase (NADP), EC 1.5.1.2
   1-pyrroline-3-hydroxy-5-carboxylic acid + 2 H+ + NADPH → L-proline + NADP(+)  (cytoplasm)
   Genes: Hanpo2_15878
   Note: Included by getModelFromHomology

27. poylamine oxidase, EC 1.5.3.17
   H2O + N(1)-acetylspermine + oxygen → 3-aminopropanal + hydrogen peroxide + N(1)-acetylspermidine  (cytoplasm)
   Genes: Hanpo2_15049
   Note: Included by getModelFromHomology

28. polyamine oxidase, EC 1.5.3.17
   H2O + N(1)-acetylspermidine + oxygen → 3-aminopropanal + hydrogen peroxide + N-acetylputrescine  (cytoplasm)
   Genes: Hanpo2_15049
   Note: Included by getModelFromHomology

29. proline oxidase (NAD), EC 1.5.5.2
   FAD + L-proline → 1-pyrroline-5-carboxylate + FADH2  (mitochondrion)
   Genes: Hanpo2_16911
   Note: Included by getModelFromHomology

30. pyrroline-5-carboxylate reductase, EC 1.5.1.2
   1-pyrroline-5-carboxylate + 2 H+ + NADPH → L-proline + NADP(+)  (cytoplasm)
   Genes: Hanpo2_15878
   Note: Included by getModelFromHomology

31. aspartate transaminase, EC 2.6.1.1
   2-oxoglutarate + L-aspartate ⇌ L-glutamate + oxaloacetate  (peroxisome)
   Genes: Hanpo2_15884 or Hanpo2_96725
   Note: Included by getModelFromHomology

32. tyrosine transaminase, EC 2.6.1.1
   3-(4-hydroxyphenyl)pyruvate + L-glutamate → 2-oxoglutarate + L-tyrosine  (peroxisome)
   Genes: Hanpo2_15884 or Hanpo2_96725
   Note: Included by getModelFromHomology

33. L-erythro-4-hydroxyglutamate:2-oxoglutarate aminotransferase, EC 2.6.1.1
   2-oxoglutarate + erythro-4-hydroxy-L-glutamic acid → 4-hydroxy-2-oxoglutarate + L-glutamate  (peroxisome)
   Genes: Hanpo2_15884 or Hanpo2_96725
   Note: Included by getModelFromHomology

Genes: Hanpo2_101511, Hanpo2_17098, Hanpo2_16609, Hanpo2_16656, Hanpo2_16764, Hanpo2_50694, Hanpo2_92047, Hanpo2_92307, Hanpo2_94101, Hanpo2_16799, Hanpo2_15884, Hanpo2_96725, Hanpo2_9954, Hanpo2_44689, Hanpo2_16996, Hanpo2_15878, Hanpo2_15772, Hanpo2_100225, Hanpo2_14125, Hanpo2_17039, Hanpo2_15049, Hanpo2_16911, Hanpo2_102122, Hanpo2_77849, Hanpo2_9342